Pathway: Starch and sucrose metabolism - Thermomonas aquatica
KEGG pathway thes00500
Organism: Thermomonas aquatica (Prokaryotes > Bacteria > other Gammaproteobacteria > Thermomonas)
The steps and any description are KEGG's general ones. This genome's genes are matched to them by orthology.
Class: Metabolism > Carbohydrate metabolism

Reactions
* D-Glucose 1-phosphate => UDP-glucose. UTP + D-Glucose 1-phosphate <=> Diphosphate + UDP-glucose (R00289, EC 2.7.7.9). Catalysed by UTP--glucose-1-phosphate uridylyltransferase: galU (FHQ07_00635).
* Starch => D-Glucose 1-phosphate. Starch + Orthophosphate <=> Amylose + D-Glucose 1-phosphate (R02111, EC 2.4.1.1). Catalysed by pullulanase: pulA (FHQ07_13675).
* D-Glucose 1-phosphate <=> D-Glucose 6-phosphate (R08639, EC 5.4.2.2). Catalysed by phosphomannomutase / phosphoglucomutase: FHQ07_09495.
* D-Glucose 1-phosphate => CDP-glucose. CTP + D-Glucose 1-phosphate <=> Diphosphate + CDP-glucose (R00956, EC 2.7.7.33). Catalysed by glucose-1-phosphate cytidylyltransferase: rfbF (FHQ07_05690).
* D-Glucose => D-Glucose 6-phosphate. ATP + D-Glucose <=> ADP + D-Glucose 6-phosphate (R00299, EC 2.7.1.2). Catalysed by glucokinase: FHQ07_09745, FHQ07_13270, glk (FHQ07_13700).
* D-Glucose 6-phosphate <=> D-Fructose 6-phosphate (R00771, EC 5.3.1.9). Catalysed by glucose-6-phosphate isomerase: FHQ07_13835.
* Cellobiose => D-Glucose. Cellobiose + H2O <=> 2 D-Glucose (R00306, EC 3.2.1.21). Catalysed by beta-glucosidase: FHQ07_01520.
* Cellodextrin => Cellobiose + D-Glucose. Cellodextrin + (n-2) H2O <=> (n-2) D-Glucose + Cellobiose (R02887, EC 3.2.1.21). Catalysed by beta-glucosidase: FHQ07_01520.
* Maltose => D-Glucose. Maltose + H2O <=> 2 D-Glucose (R00028, EC 3.2.1.20). Catalysed by alpha-glucosidase: FHQ07_13670, FHQ07_13680.
* Sucrose => D-Glucose + D-Fructose. Sucrose + H2O <=> D-Fructose + D-Glucose (R00801, EC 3.2.1.20). Catalysed by alpha-glucosidase: FHQ07_13670, FHQ07_13680.
* D-Fructose => D-Fructose 6-phosphate. ATP + D-Fructose <=> ADP + D-Fructose 6-phosphate (R00760, EC 2.7.1.4). Catalysed by fructokinase: FHQ07_13290.
* beta-D-Glucoside => D-Glucose. beta-D-Glucoside + H2O <=> D-Glucose + ROH (R03527, EC 3.2.1.21). Catalysed by beta-glucosidase: FHQ07_01520.
